Organism: Mus musculus (translated from human by orthology)
Evidence: text mining, prediction, high-throughput screens or automatic expansion of pathway diagrams; not curated as such by hand

Text-mined or predicted regulation:
1. Transcription factors without a cited paper, each regulates transcription of [this gene product]: Ctcf, Egr1, Esr1, Ets1, Foxa1, Gata3, Hnf4a, Prdm14 [PAZAR, DoRothEA confidence D]; Kdm5b, Mbd2, Mbd3, Nr2f1, Tp63, Znf592 [ReMap, DoRothEA confidence D]; Tfap2c [HOCOMOCO, PAZAR, DoRothEA confidence C]

Target: Eppk1
Identifier: A0A7N9VRC4